PPP2R2B: predicted functional interactions
Reactome functional interaction network. Organism: Homo sapiens.

- PPP2R2B has a predicted functional interaction (classifier score) with CHEK2 (0.89), DDX3X (0.89), PPP2CB (0.89), PPP2R1B (0.89), SUDS3 (0.89).